A pathway in Mus musculus.

How the pathway is wired:
- Normal duct -> PanIN-1A (dashed line)
- PanIN-1A -> PanIN-1B (dashed line)
- PanIN-1B -> PanIN-2 (dashed line)
- PanIN-2 -> PanIN-3 (dashed line)
- PanIN-3 -> Adenocarcinoma (dashed line)
- (Tgfb1, Tgfb2, Tgfb3) binds (Tgfbr1 {P at Ser191, P at Ser187, P at Thr185, P at Thr186, P at Ser189}, Tgfbr2 {P at Ser409, P at Ser213, P at Ser416})
- (Tgfbr1 {P at Ser191, P at Ser187, P at Thr185, P at Thr186, P at Ser189}, Tgfbr2 {P at Ser409, P at Ser213, P at Ser416}) -> (Smad2 {P at Ser465, P at Ser467, P at Ser464}, Smad3, Smad4)
- (Smad2 {P at Ser465, P at Ser467, P at Ser464}, Smad3, Smad4) -> Growth inhibition [nucleus] (dashed line)
- (Tgfa, Egf) binds Egfr {P at Tyr1110, P at Tyr1016, P at Tyr1172, P at Tyr1197, P at Tyr1069, P at Tyr1092} [pancreatic ductal cell]
- (Egfr {P at Tyr1110, P at Tyr1016, P at Tyr1172, P at Tyr1197, P at Tyr1069, P at Tyr1092}, Erbb2 {P at Tyr877, P at Tyr1196, +, P at Tyr1222, P at Tyr1248}) -> Jak1 [pancreatic ductal cell]
- (Egfr {P at Tyr1110, P at Tyr1016, P at Tyr1172, P at Tyr1197, P at Tyr1069, P at Tyr1092}, Erbb2 {P at Tyr877, P at Tyr1196, +, P at Tyr1222, P at Tyr1248}) -> (Pik3ca, Pik3cb, Pik3cd, Pik3r1 {P at Ser608}, Pik3r2, Pik3r3) (dashed line)
- Jak1 [pancreatic ductal cell] -> (Stat1 {P at Tyr701, P at Ser727}, Stat3)
- (Stat1 {P at Tyr701, P at Ser727}, Stat3) drives transcription or translation of Vegfa [nucleus] (dashed line)
- Vegfa [nucleus] -> Angiogenesis [nucleus] (dashed line)
- (Pik3ca, Pik3cb, Pik3cd, Pik3r1 {P at Ser608}, Pik3r2, Pik3r3) -> PIP3 [pancreatic ductal cell]
- PIP3 [pancreatic ductal cell] -> (Akt1 {P at Ser473, P at Thr308}, Akt2, Akt3)
- (Akt1 {P at Ser473, P at Thr308}, Akt2, Akt3) -> Mtor {P at Ser1415, P at Ser2448} [pancreatic ductal cell]
- (Akt1 {P at Ser473, P at Thr308}, Akt2, Akt3) -> Bcl2l1 [pancreatic ductal cell] (dashed line)
- (Akt1 {P at Ser473, P at Thr308}, Akt2, Akt3) -> (Nfkb1, Rela) (dashed line)
- Mtor {P at Ser1415, P at Ser2448} [pancreatic ductal cell] -> (Rps6kb1 {P at Thr412, P at Ser394, P at Ser434}, Rps6kb2)
- Bcl2l1 [pancreatic ductal cell] -> Cell survival [pancreatic ductal cell] (dashed line)
- (Nfkb1, Rela) drives transcription or translation of Anti-apoptotic genes [nucleus] (dashed line)
- Kras [pancreatic ductal cell] -> (Pik3ca, Pik3cb, Pik3cd, Pik3r1 {P at Ser608}, Pik3r2, Pik3r3)
- Kras [pancreatic ductal cell] -> Ralgds [pancreatic ductal cell]
- Kras [pancreatic ductal cell] -> (Raf1, Araf, Braf {P at Ser614})
- PIP3 [pancreatic ductal cell] -> Arhgef6 [pancreatic ductal cell]
- PIP3 [pancreatic ductal cell] -> (Akt1, Akt2, Akt3)
- Arhgef6 [pancreatic ductal cell] -> (Rac1, Rac2, Rac3)
- (Rac1, Rac2, Rac3) -> (Pak4, Bub1b, Pak1, Pak2, Pak3, Pak6, Pak5)
- (Rac1, Rac2, Rac3) -> (Nfkb1, Rela)
- (Pak4, Bub1b, Pak1, Pak2, Pak3, Pak6, Pak5) -> Cytoskeleton remodeling [pancreatic ductal cell] (dashed line)
- (Akt1, Akt2, Akt3) -> (Chuk {P at Ser176}, Ikbkb {P at Ser181}, Ikbkg)
- (Akt1, Akt2, Akt3) -| Bad {P at Ser99, P at Ser134} [pancreatic ductal cell]
- (Akt1, Akt2, Akt3) -| Casp9 {P at Ser196} [pancreatic ductal cell]
- (Chuk {P at Ser176}, Ikbkb {P at Ser181}, Ikbkg) -> (Nfkb1, Rela) (dashed line)
- Bad {P at Ser99, P at Ser134} [pancreatic ductal cell] -| Bcl2l1 [pancreatic ductal cell]
- Casp9 {P at Ser196} [pancreatic ductal cell] -> Supressed apoptosis [pancreatic ductal cell] (dashed line)
- Ralgds [pancreatic ductal cell] -> (Rala, Ralb)
- (Rala, Ralb) -> Ralbp1 [pancreatic ductal cell]
- (Rala, Ralb) -> (Pld1, Pld2)
- Ralbp1 [pancreatic ductal cell] -> (Rac1, Rac2, Rac3, Cdc42)
- (Rac1, Rac2, Rac3, Cdc42) -> (Mapk8, Mapk9, Mapk10)
- (Mapk8, Mapk9, Mapk10) drives transcription or translation of Proliferative genes [nucleus] (dashed line)
- Proliferative genes [nucleus] -> Tgfa (dashed line)
- (Pld1, Pld2) -> PA [pancreatic ductal cell] (dashed line)
- (Raf1, Araf, Braf {P at Ser614}) -> (Map2k1 {P at Ser218, P at Ser222}, Map2k2 {P at Ser222, P at Ser226})
- (Map2k1 {P at Ser218, P at Ser222}, Map2k2 {P at Ser222, P at Ser226}) -> (Mapk1 {P at Tyr187, P at Thr185}, Mapk3 {P at Tyr204, P at Thr202})
- (Map2k1 {P at Ser218, P at Ser222}, Map2k2 {P at Ser222, P at Ser226}) -> (Mapk8, Mapk9, Mapk10)
- (Mapk1 {P at Tyr187, P at Thr185}, Mapk3 {P at Tyr204, P at Thr202}) drives transcription or translation of Proliferative genes [nucleus] (dashed line)
- (Prkcd, Ripk4) -| Pbp2 [pancreatic ductal cell]
- Pbp2 [pancreatic ductal cell] -| Raf1 [pancreatic ductal cell] (PMID 29436617)
- Dusp6 [pancreatic ductal cell] -| (Mapk1 {P at Tyr187, P at Thr185}, Mapk3 {P at Tyr204, P at Thr202}) (PMID 12759238)
- (Brca2, Rad51) -> DS DNA break repair [nucleus]
- DNA damage [nucleus] -> Trp53 [nucleus]
- Trp53 [nucleus] drives transcription or translation of (Cdkn1a, Bax, Ddb2, Gadd45a, Gadd45b, Gadd45g, Bak1, Polk)
- CDKN2A [nucleus] -| (Cdk4, Cdk6, Ccnd1)
- (Cdk4, Cdk6, Ccnd1) -> (Rb1, E2f1, E2f2, E2f3)
- (Rb1, E2f1, E2f2, E2f3) -> [G1/S cell cycle control] [nucleus] (dashed line)

Members (88): Dusp6, Arhgef6, Prkcd, Kras, Rac1, Rac2, Rac3, Pak4, Bub1b, Pak1, Pak2, Pak3, Pak6, Pak5, Akt1, Akt2, Akt3, Chuk, Ikbkb, Ikbkg, Nfkb1, Rela, Bad, Bcl2l1, Casp9, Raf1, Map2k1, Map2k2, Mapk1, Mapk3, Ralgds, Rala, Ralb, Pld1, Ralbp1, Cdc42, Pik3ca, Pik3cb, Pik3cd, Pik3r1, Pik3r2, Pik3r3, Araf, Braf, Mapk8, Mapk9, Mapk10, Tgfa, Egf, Egfr, Erbb2, Mtor, Rps6kb1, Rps6kb2, Jak1, Stat1, Stat3, Vegfa, Tgfb1, Tgfb2, Tgfb3, Tgfbr1, Tgfbr2, Smad2, Smad3, Smad4, Brca2, Rad51, Trp53, Cdkn1a, Bax, Ddb2, Gadd45a, Gadd45b, Gadd45g, Bak1, Polk, Cdkn2a, Cdk4, Cdk6, Ccnd1, Rb1, E2f1, E2f2, E2f3, Ripk4, Pbp2, Pld2

Compounds: PA, PIP3

This is the pathway: Pancreatic adenocarcinoma pathway
Mus musculus pathway, WikiPathways WP4263
This pathway was inferred from Homo sapiens pathway WP4263.gpml (WP4263_r142499) with a 99.0% conversion rate.
Classified as: disease pathway; pancreatic adenocarcinoma; pancreatic ductal cell; cancer pathway; phosphatidylinositol 3-kinase-Akt signaling pathway; Jak-Stat signaling pathway

Infiltrating ductal adenocarcinoma is the most common malignancy of the pancreas. When most investigators use the term 'pancreatic cancer' they are referring to pancreatic ductal adenocarcinoma (PDA). Normal duct epithelium progresses to infiltrating cancer through a series of histologically defined precursors, Pancreatic Intraepithelial Neoplasia (PanINs). The overexpression of HER-2/neu (ERBB2) and activating point mutations in the K-ras gene occur early, inactivation of the p16 gene (CDKN2A) at an intermediate stage, and the inactivation of p53, SMAD4, and BRCA2 occur relatively late. Activated K-ras engages multiple effector pathways. Although EGF receptors are conventionally regarded as upstream activators of RAS proteins, they can also act as RAS signal transducers via RAS-induced autocrine activation of the EGFR family ligands. Moreover, PDA shows extensive genomic instability and aneuploidy. Telomere attrition and mutations in p53 and BRCA2 are likely to contribute to these phenotypes. Inactivation of the SMAD4 tumor suppressor gene leads to loss of the inhibitory influence of the transforming growth factor-beta signaling pathway.

The progression of disease and associated mutations is defined based on the arrow at the top, from left to right.
Phosphorylation sites were added based on information from PhosphoSitePlus (R), www.phosphosite.org.

Linked pathways: PI3K-Akt signaling; ERBB signaling pathway; Apoptosis; VEGF signaling pathway; G1/S cell cycle control; Cell cycle; TGFb signaling pathway
Diagram labels: Pancreatic ductal cell; Nucleus
References:
- Furukawa T et al. (2003) Potential tumor suppressive pathway involving DUSP6/MKP-3 in pancreatic cancer. Am J Pathol. PMID 12759238
- Hornbeck PV et al. (2015) PhosphoSitePlus, 2014: mutations, PTMs and recalibrations. Nucleic Acids Res. PMID 25514926
- Qi ZH et al. (2018) RIPK4/PEBP1 axis promotes pancreatic cancer cell migration and invasion by activating RAF1/MEK/ERK signaling. Int J Oncol. PMID 29436617
- Pancreatic cancer - Homo sapiens (human) KEGG. URL https://www.kegg.jp/entry/hsa05212
- EGFR autophosphorylation Reactome. URL https://reactome.org/content/detail/R-HSA-177934